A KEGG organism pathway
Organism: Microbacterium maritypicum (Prokaryotes > Bacteria > Actinomycetota > Microbacterium)
Derived from the reference map by orthology, which does not show that the pathway is active here.

Reaction sequence 1
Step 1: L-Serine => O-Acetyl-L-serine. L-Serine + Acetyl-CoA <=> O-Acetyl-L-serine + CoA (R00586, EC 2.3.1.30). Catalysed by serine O-acetyltransferase: cysE (NMQ05_10780).
Step 2: O-Acetyl-L-serine + Hydrogen sulfide => L-Cysteine. O-Acetyl-L-serine + Hydrogen sulfide <=> L-Cysteine + Acetate (R00897, EC 2.5.1.47). Catalysed by cysteine synthase: cysK (NMQ05_10775).

Further reactions
O-Succinyl-L-homoserine + Hydrogen sulfide => Succinate + L-Homocysteine. O-Succinyl-L-homoserine + Hydrogen sulfide <=> L-Homocysteine + Succinate (R01288, EC 2.5.1.48). Catalysed by cystathionine gamma-synthase: NMQ05_14140.
Thiosulfate => Sulfite. Thiosulfate + Cyanide ion <=> Sulfite + Thiocyanate (R01931, EC 2.8.1.1). Catalysed by thiosulfate/3-mercaptopyruvate sulfurtransferase: NMQ05_08525, NMQ05_17485.
L-Homoserine => O-Succinyl-L-homoserine. Succinyl-CoA + L-Homoserine <=> CoA + O-Succinyl-L-homoserine (R01777, EC 2.3.1.46). Catalysed by homoserine O-acetyltransferase/O-succinyltransferase: NMQ05_11130.
Alkanesulfonate => Sulfite. Alkanesulfonate + Reduced FMN + Oxygen <=> Aldehyde + FMN + Sulfite + H2O (R07210, EC 1.14.14.5). Catalysed by FMN reductase: NMQ05_10410, msuE (NMQ05_12745).
Methanesulfonic acid => Sulfite. Methanesulfonic acid + Reduced FMN + Oxygen <=> FMN + Sulfite + H2O + Formaldehyde (R10206, EC 1.14.14.34, 1.14.14.5). Catalysed by FMN reductase: NMQ05_10410, msuE.

Other genes on the map
NMQ05_07370: aliphatic sulfonate ABC transporter substrate-binding protein [K15553]
NMQ05_07375: ABC transporter permease [K15554]
NMQ05_07365: ABC transporter ATP-binding protein [K15555; EC 7.6.2.14]

This pathway is Sulfur metabolism - Microbacterium maritypicum.
KEGG pathway mliq00920
Class: Metabolism > Energy metabolism

Modules complete in this genome
Cysteine biosynthesis, serine => cysteine (M00021)
